Urate degradation in Pseudomonas laurylsulfativorans

Class: Purine metabolism. Proteins placed by automatic annotation (unreviewed entries).

Sub-pathway: (S)-allantoin from urate
Step 3 of 3: 2-oxo-4-hydroxy-4-carboxy-5-ureidoimidazoline decarboxylase (EC 4.1.1.97). Genes: B0D71_11210 (A0A2S3VQ20)
  5-hydroxy-2-oxo-4-ureido-2,5-dihydro-1H-imidazole-5-carboxylate + H(+) = (S)-allantoin + CO2 [RHEA:26301]
